L-proline biosynthesis in Elsinoe ampelina

Class: Amino-acid biosynthesis. Proteins placed by automatic annotation (unreviewed entries).

Sub-pathway: L-glutamate 5-semialdehyde from L-glutamate
Step 2 of 2: glutamate-5-semialdehyde dehydrogenase (EC 1.2.1.41). Genes: BDZ85DRAFT_228244 (A0A6A6GPK0)
  L-glutamate 5-semialdehyde + phosphate + NADP(+) = L-glutamyl 5-phosphate + NADPH + H(+) [RHEA:19541]

Sub-pathway: L-glutamate 5-semialdehyde from L-ornithine
Step 1 of 1: ornithine aminotransferase (EC 2.6.1.13). Genes: BDZ85DRAFT_138119 (A0A6A6G8Q7)
  a 2-oxocarboxylate + L-ornithine = L-glutamate 5-semialdehyde + an L-alpha-amino acid [RHEA:13877]

Sub-pathway: L-proline from L-glutamate 5-semialdehyde
Step 1 of 1: pyrroline-5-carboxylate reductase (EC 1.5.1.2). Genes: BDZ85DRAFT_187724 (A0A6A6GQU8)
  L-proline + NADP(+) = (S)-1-pyrroline-5-carboxylate + NADPH + 2 H(+) [RHEA:14109]
